External stimuli response > pathogen > defense mechanisms > defensin activities > defensin (PDF1)
Actinidia chinensis, MapMan bin assignment (PLAZA 5.0)

Identifier: 26.9.3.2.1
Parent bin: External stimuli response > pathogen > defense mechanisms > defensin activities

Genes assigned to this bin (2):
- Actinidia27667
- Actinidia25332
